Ubiquinone and other terpenoid-quinone biosynthesis in Prevotella maculosa OT 289
Subsystem of AGORA2 Prevotella maculosa OT 289, a genome-scale metabolic model of Prevotella maculosa OT 289, version 2.01. It holds 19 reactions and 5 genes.
Reactions are grouped by the subsystem they have in other AGORA2 strains.

reaction | equation | compartment | EC | gene rule | PMID
CHRPL: Chorismate pyruvate lyase | chorismate -> 4-hydroxybenzoate + Pyruvate | cytoplasm | 4.1.3.40 | - | -
HBZOPT: Hydroxybenzoate octaprenyltransferase | 4-hydroxybenzoate + all-trans-Octaprenyl diphosphate -> 3-Octaprenyl-4-hydroxybenzoate + Diphosphate | cytoplasm | 2.5.1.39 | - | -
OPHBDC: Octaprenyl-hydroxybenzoate decarboxylase | 3-Octaprenyl-4-hydroxybenzoate + H+ -> 2-Octaprenylphenol + CO2 | cytoplasm | 4.1.1.- | - | -
OPHHX3: 2-Octaprenylphenol hydroxylase (anaerobic) | 2-Octaprenylphenol + 2 ATP + 3 H2O + NAD+ -> 2-Octaprenyl-6-hydroxyphenol + 2 ADP + 3 H+ + NADH + 2 phosphate | cytoplasm | - | - | -
OHPHM: 2-octaprenyl-6-hydroxyphenol methylase | 2-Octaprenyl-6-hydroxyphenol + S-Adenosyl-L-methionine -> 2-Octaprenyl-6-methoxyphenol + S-Adenosyl-L-homocysteine + H+ | cytoplasm | 2.1.1.222, 2.1.1.64 | - | -
OMPHHX3: 2-octaprenyl-6-methoxyphenol hydroxylase (anaerobic) | 2-Octaprenyl-6-methoxyphenol + 2 ATP + 3 H2O + NAD+ -> 2-Octaprenyl-6-methoxy-1,4-benzoquinol + 2 ADP + 3 H+ + NADH + 2 phosphate | cytoplasm | 1.14.13.- | - | -
OMBZLM: 2-Octaprenyl-6-methoxy-benzoquinol methylase | 2-Octaprenyl-6-methoxy-1,4-benzoquinol + S-Adenosyl-L-methionine -> 2-Octaprenyl-3-methyl-6-methoxy- 1,4-benzoquinol + S-Adenosyl-L-homocysteine + H+ | cytoplasm | 2.1.1.201 | - | -
OMMBLHX3: 2-Octaprenyl-3-methyl-6-methoxy-1,4-benzoquinol hydroxylase (anaerobic) | 2-Octaprenyl-3-methyl-6-methoxy- 1,4-benzoquinol + 2 ATP + 3 H2O + NAD+ -> 2-Octaprenyl-3-methyl-5-hydroxy-6-methoxy-1,4-benzoquinol + 2 ADP + 3 H+ + NADH + 2 phosphate | cytoplasm | 1.14.13.- | - | -
DMQMT: 3-Dimethylubiquinonol 3-methyltransferase | 2-Octaprenyl-3-methyl-5-hydroxy-6-methoxy-1,4-benzoquinol + S-Adenosyl-L-methionine -> S-Adenosyl-L-homocysteine + H+ + Ubiquinol-8 | cytoplasm | 2.1.1.64 | - | -
AMMQT7rev: S-adenosylmethione:2-demthylmenaquinone methyltransferase (menaquinone 7), reversed | S-Adenosyl-L-homocysteine + H+ + Menaquinone 7 -> 2-Demethylmenaquinone 7 + S-Adenosyl-L-methionine | cytoplasm | 2.1.1.163 | - | -
DHNAOT7: 1,4-dihydroxy-2-naphthoate polyprenyltransferase | 2-Demethylmenaquinone 7 + CO2 + NADH + Diphosphate -> 1,4-Dihydroxy-2-naphthoate + all-trans-Heptaprenyl diphosphate + NAD+ | cytoplasm | 2.5.1.74 | - | -
DHNAOT4: 1,4-dihydroxy-2-naphthoate octaprenyltransferase | 1,4-Dihydroxy-2-naphthoate + H+ + all-trans-Octaprenyl diphosphate -> 2-Demethylmenaquinol 8 + CO2 + Diphosphate | cytoplasm | 2.5.1.74 | - | -
AMMQLT8: S-adenosylmethione:2-demthylmenaquinole methyltransferase (menaquinone 8) | 2-Demethylmenaquinol 8 + S-Adenosyl-L-methionine -> S-Adenosyl-L-homocysteine + H+ + Menaquinol 8 | cytoplasm | 2.1.1.163 | - | -
ICHORS: isochorismate synthase | chorismate <-> Isochorismate | cytoplasm | 5.4.99.6 | HMPREF9944_RS11030 or HMPREF9944_RS11030 | -
SEPHCHS: 2-succinyl-5-enolpyruvyl-6-hydroxy-3-cyclohexene-1-carboxylic-acid synthase | 2-Oxoglutarate + H+ + Isochorismate -> 2-Succinyl-5-enolpyruvyl-6-hydroxy-3-cyclohexene-1-carboxylate + CO2 | cytoplasm | 2.2.1.9 | HMPREF9944_RS11035 | -
SUCBZS: O-succinylbenzoate-CoA synthase | 2-Succinyl-6-hydroxy-2,4-cyclohexadiene-1-carboxylate -> H2O + o-Succinylbenzoate | cytoplasm | 4.2.1.- | HMPREF9944_RS11045 | -
SUCBZL: o-succinylbenzoate-CoA ligase | ATP + CoA + o-Succinylbenzoate -> AMP + Diphosphate + O-Succinylbenzoyl-CoA | cytoplasm | 6.2.1.26 | HMPREF9944_RS11050 | -
DHNAS: 1,4-dihydroxy-2-naphthoyl-CoA synthase | H+ + O-Succinylbenzoyl-CoA -> 1,4-Dihydroxy-2-naphthoyl-CoA + H2O | cytoplasm | - | HMPREF9944_RS11040 | -
NPHS: naphthoate synthase | O-Succinylbenzoyl-CoA -> CoA + 1,4-Dihydroxy-2-naphthoate | cytoplasm | 4.1.3.36 | HMPREF9944_RS11040 | -